Amino acids and related molecules in Hydrogenophaga intermedia S1
Subsystem of EMBL GEMs Hydrogenophaga intermedia S1, a genome-scale metabolic model of Hydrogenophaga intermedia S1. It holds 4 reactions and 1 gene.
The model file names no subsystems; reactions are grouped by the subsystem or pathway that their identifiers have in BiGG, VMH, KEGG or MetaCyc, so a group may be only a fragment of its pathway.

1. Arginase (ARGN_1), EC 3.5.3.1
   L-Arginine + H2O => Urea + L Ornithine  (cytosol)
   Genes: WP_009517074.1

2. Ornithine carbamoyltransferase (OCBT_1), EC 2.1.3.3
   Carbamoyl phosphate + L Ornithine <=> L-Citrulline + H+ + Phosphate  (cytosol)

3. Methylmalonate semialdehyde dehydrogenase  acylating (MMSDHir)
   CoA + NAD+ + S Methylmalonate semialdehyde => CO2 + NADH + Propanoyl-CoA  (cytosol)

4. 5 deoxyribos 5 ylhomocysteinase (RHCYS), EC 4.4.1.21
   H2O + S-Ribosyl-L-homocysteine => L-Homocysteine + D-Ribose  (cytosol)